# RNA biosynthesis > transcriptional regulation > transcriptional co-activator (P15)

Organism: Zostera marina
Source: MapMan bin assignment (PLAZA 5.0)

Genes assigned to this bin (3):
- Zosma04g09390
- Zosma04g23750
- Zosma05g12480

Identifier: 15.5.53
Parent bin: RNA biosynthesis > transcriptional regulation
